A KEGG organism pathway
Organism: Crocuta crocuta (spotted hyena) (Eukaryotes > Animals > Mammals > Carnivora)
Projected from a reference pathway through KEGG orthologs, so not all of it need apply to this organism.
Only part of this genome's gene assignments is listed here.

## Genes
- ACTG1 (144224458): actin beta/gamma 1 [K05692]
- ACTB (144227174): actin beta/gamma 1 [K05692]
- MYL1 (144237639): myosin light chain 1 [K05738]
- 144238280: tubulin alpha-1C chain-like [K07374]
- TUBB4A (144220238): tubulin beta [K07375]
- TUBB3 (144223415): tubulin beta [K07375]
- TUBB (144224116): tubulin beta [K07375]
- TUBB2A (144236406): tubulin beta [K07375]
- TUBB4B (144237827): tubulin beta [K07375]
- TUBB6 (144243142): tubulin beta [K07375]
- TUBB1 (144243274): tubulin beta [K07375]
- MYO3B (144220798): myosin III [K08834; EC 2.7.11.1]
- MYO3A (144238595): myosin III [K08834; EC 2.7.11.1]
- TPM3 (144231615): tropomyosin 3 [K09290]
- 144232799: tropomyosin 3 [K09290]
- MYL2 (144218176): myosin regulatory light chain 2 [K10351]
- MYH10 (144217341): myosin heavy chain 9/10/11/14 [K10352]
- MYH14 (144217532): myosin heavy chain 9/10/11/14 [K10352]
- MYH9 (144229936): myosin heavy chain 9/10/11/14 [K10352]
- MYH11 (144239191): myosin heavy chain 9/10/11/14 [K10352]
- ACTA1 (144221202): actin, alpha skeletal muscle [K10354]
- MYO5A (144231799): myosin V [K10357]
- MYO5C (144231826): myosin V [K10357]
- MYO5B (144242654): myosin V [K10357]
- MYO6 (144236532): myosin VI [K10358]
- MYO7A (144234262): myosin VIIa [K10359]
- MYO15A (144217154): myosin XV [K10361]
- MYO15B (144225034): myosin XV [K10361]
- MYO18A (144219804): myosin XVIII [K10362]
- MYO18B (144229567): myosin XVIII [K10362]
- CAPZA2 (144224937): F-actin-capping protein subunit alpha [K10364]
- CAPZA3 (144243379): F-actin-capping protein subunit alpha [K10364]
- CAPZA1 (144244848): F-actin-capping protein subunit alpha [K10364]
- CAPZB (144241325): F-actin-capping protein subunit beta [K10365]
- TNNI1 (144238222): troponin I, slow skeletal muscle [K10371]
- TNNT1 (144225731): troponin T, slow skeletal muscle [K10372]
- TPM1 (144217904): tropomyosin 1 [K10373]
- TPM4 (144242416): tropomyosin 4 [K10375]
- TUBG1 (144244121): tubulin gamma [K10389]
- TUBD1 (144216277): tubulin delta [K10390]
- TUBE1 (144244640): tubulin epsilon [K10391]
- KIF1C (144217260): kinesin family member 1 [K10392]
- KIF1A (144226023): kinesin family member 1 [K10392]
- KIF1B (144231390): kinesin family member 1 [K10392]
- KIF3A (144235178): kinesin family member 3A [K10394]
- KIF4A (144240611): kinesin family member 4 [K10395]
- KIF5A (144226216): kinesin family member 5 (plus-end-directed kinesin ATPase) [K10396; EC 5.6.1.3]
- KIF5C (144234474): kinesin family member 5 (plus-end-directed kinesin ATPase) [K10396; EC 5.6.1.3]
- KIF5B (144238047): kinesin family member 5 (plus-end-directed kinesin ATPase) [K10396; EC 5.6.1.3]
- KIF12 (144236160): kinesin family member 12 [K10399]
- KIF15 (144242308): kinesin family member 15 [K10400]
- KIF18A (144229407): kinesin family member 18A [K10401]
- KIF20A (144235224): kinesin family member 20 [K10402]
- KIF20B (144244592): kinesin family member 20 [K10402]
- KIF22 (144228539): kinesin family member 22 [K10403]
- KIF26A (144241876): kinesin family member 26 [K10404]
- KIF26B (144244563): kinesin family member 26 [K10404]
- KIFC1 (144223977): kinesin family member C1 (minus-end-directed kinesin ATPase) [K10405; EC 5.6.1.4]
- KIFC3 (144220900): kinesin family member C2/C3 [K10406]
- KIFC2 (144226701): kinesin family member C2/C3 [K10406]
- KLC3 (144217495): kinesin light chain [K10407]
- KLC4 (144232181): kinesin light chain [K10407]
- KLC2 (144237691): kinesin light chain [K10407]
- KLC1 (144241852): kinesin light chain [K10407]
- DNAH7 (144216451): dynein axonemal heavy chain [K10408]
- DNAH9 (144217180): dynein axonemal heavy chain [K10408]
- DNAH2 (144217205): dynein axonemal heavy chain [K10408]
- DNAH10 (144218148): dynein axonemal heavy chain [K10408]
- DNAH5 (144219410): dynein axonemal heavy chain [K10408]
- DNAH6 (144221440): dynein axonemal heavy chain [K10408]
- DNAH8 (144224001): dynein axonemal heavy chain [K10408]
- DNAH17 (144225163): dynein axonemal heavy chain [K10408]
- DNAH11 (144226288): dynein axonemal heavy chain [K10408]
- DNAH3 (144228625): dynein axonemal heavy chain [K10408]
- DNAH1 (144231027): dynein axonemal heavy chain [K10408]
- DNAH12 (144241977): dynein axonemal heavy chain [K10408]
- DNAH14 (144244573): dynein axonemal heavy chain [K10408]
- DNAL1 (144220480): dynein axonemal light chain 1 [K10411]
- DYNC1H1 (144241887): dynein cytoplasmic 1 heavy chain [K10413]
- DYNC1I2 (144220792): dynein cytoplasmic 1 intermediate chain [K10415]
- DYNC1I1 (144232521): dynein cytoplasmic 1 intermediate chain [K10415]
- DYNC2LI1 (144219357): dynein cytoplasmic 2 light intermediate chain [K10417]
- DYNLL2 (144230558): dynein light chain LC8-type [K10418]
- DYNLL1 (144233179): dynein light chain LC8-type [K10418]
- DYNLRB2 (144223462): dynein light chain roadblock-type [K10419]
- DYNLRB1 (144235723): dynein light chain roadblock-type [K10419]
- DYNLT1 (144224227): dynein light chain Tctex-type 1/3 [K10420]
- DYNLT3 (144232299): dynein light chain Tctex-type 1/3 [K10420]
- DCTN2 (144226215): dynactin 2 [K10424]
- DCTN3 (144229796): dynactin 3 [K10425]
- DCTN4 (144235453): dynactin 4 [K10426]
- DCTN5 (144228599): dynactin 5 [K10427]
- DCTN6 (144238937): dynactin 6 [K10428]
- DNAI2 (144223236): dynein axonemal intermediate chain 2 [K11143]
- CENPE (144224648): centromeric protein E [K11498]
- TNNC2 (144233560): troponin C, skeletal muscle [K12042]
- TNNI2 (144224511): troponin I, fast skeletal muscle [K12043]
- TNNI3 (144225687): troponin I, cardiac muscle [K12044]
- TNNT2 (144238243): troponin T, cardiac muscle [K12045]
- ACTC1 (144237932): actin, alpha cardiac muscle [K12314]
- MYO10 (144238273): myosin X [K12559]
- MYL3 (144242328): myosin light chain 3 [K12749]
- MYL4 (144244988): myosin light chain 4 [K12750]
- MYL6B (144226172): myosin light chain 6 [K12751]
- MYL6 (144226173): myosin light chain 6 [K12751]
- MYL5 (144220240): myosin regulatory light chain 5 [K12753]
- MYL7 (144232985): myosin regulatory light chain 7 [K12754]
- MYL9 (144243702): myosin regulatory light chain 9 [K12755]
- MYL10 (144242864): myosin regulatory light chain 10 [K12756]
- MYL11 (144228468): fast skeletal myosin light chain 2 [K12758]
- STARD9 (144231927): StAR-related lipid transfer protein 9 [K16491]
- HOOK3 (144239070): protein HOOK3 [K16536]
- ACTR1A (144218456): centractin [K16575]
- ACTR1B (144219276): centractin [K16575]
- ACTR10 (144235152): actin-related protein 10 [K16576]
- BICDL2 (144230329): BICD family-like cargo adapter [K16756]
- BICDL1 (144233213): BICD family-like cargo adapter [K16756]
- KIF23 (144216928): kinesin family member 23 [K17387]
- MYO16 (144223303): myosin XVI [K17481]
- 144236636: myosin heavy chain 6/7 [K17751]
- MYH6 (144236645): myosin heavy chain 6/7 [K17751]
- KIF13B (144236088): kinesin family member 13 [K17914]
- KIF13A (144236472): kinesin family member 13 [K17914]
- KIF14 (144238290): kinesin family member 14 [K17915]
- KIF25 (144226077): kinesin family member 25 [K18627]
- KIF7 (144240014): kinesin family member 7 [K18806]
- KIF3B (144235771): kinesin family member 3B [K20196]
- KIF3C (144239881): kinesin family member 3C [K20197]
- MYO7B (144233749): myosin VIIb [K21868]
- KIF21A (144222941): kinesin family member 21 [K24185]
- KIF21B (144238225): kinesin family member 21 [K24185]
- KIF27 (144219498): kinesin family member 27 [K24186]
- DNAI3 (144237415): dynein axonemal intermediate chain 3 [K24722]
- DNAI4 (144241733): dynein axonemal intermediate chain 4 [K24723]
- KIFAP3 (144244539): kinesin-associated protein 3 [K25388]
- DYNLT2 (144226089): dynein light chain Tctex-type 2 [K25419]
- DYNLT4 (144221557): dynein light chain Tctex-type 4 [K25420]
- DYNLT5 (144241765): dynein light chain Tctex-type 5 [K25421]
- MYO19 (144216278): myosin XIX [K25838]
- KIF18B (144217962): kinesin family member 18B [K26156]
- KIF19 (144224948): kinesin family member 19 [K26157]
- 144227251: kinesin family member 19 [K26157]

The pathway described above: Motor proteins - Crocuta crocuta (spotted hyena)
KEGG pathway ccru04814
Class: Cellular Processes > Cell motility
